# Nitrogen metabolism - Fusarium verticillioides
KEGG pathway fvr00910
Organism: Fusarium verticillioides (Eukaryotes > Fungi > Ascomycetes > Sordariomycetes)
The steps and any description are KEGG's general ones. This genome's genes are matched to them by orthology.
Class: Metabolism > Energy metabolism

The biological process of the nitrogen cycle is a complex interplay among different microorganisms catalyzing different reactions, where nitrogen is found in various oxidation states ranging from +5 in nitrate to -3 in ammonia. The core nitrogen cycle involves four reduction pathways and two oxidation pathways. Nitrogen fixation is the process of reducing atmospheric molecular nitrogen to ammonia, a biologically useful reduced form incorporated into amino acids and other vital compounds. The ability of fixing atmospheric nitrogen by the nitrogenase enzyme complex is present in restricted prokaryotes (diazotrophs). The other reduction pathways are assimilatory nitrate reduction and dissimilatory nitrate reduction both for conversion to ammonia, and denitrification. Denitrification is a respiration in which nitrate or nitrite is reduced as a terminal electron acceptor under low oxygen or anoxic conditions, producing gaseous nitrogen compounds (N2, NO and N2O) to the atmosphere. The two oxidation pathways are nitrification and anaerobic ammonium oxidation (anammox). Nitrification is the oxidation of ammonia (NH3) with oxygen into nitrite followed by the oxidation of nitrite into nitrate. The first step is performed by ammonia-oxidizing microorganisms (e.g., Nitrosomonas and Nitrosococcus) and the second step by nitrite-oxidizing microorganisms (e.g., Nitrobacter). Anammox is a biochemical process of oxidizing ammonium (NH4+) into dinitrogen gas (N2) using nitrite as an electron acceptor. It occurs in the anammoxosome, a membrane bound compartment inside the cytoplasm, of anammox bacteria (e.g., Planctomycetes).

Assimilatory nitrate reduction, nitrate => ammonia (module M00531, complete in this genome):
1) Nitrate => Nitrite. Nitrite + NAD+ + H2O <=> Nitrate + NADH + H+ (R00794, EC 1.7.1.1, 1.7.1.2). Catalysed by nitrate reductase (NAD(P)H): FVEG_07298, FVEG_12090. Alternatively: Nitrite + NADP+ + H2O <=> Nitrate + NADPH + H+ (R00796, EC 1.7.1.2, 1.7.1.3). Catalysed by nitrate reductase (NAD(P)H): FVEG_07298, FVEG_12090.
2) Nitrite => Ammonia. Ammonia + 3 NAD+ + 2 H2O <=> Nitrite + 3 NADH + 3 H+ (R00787, EC 1.7.1.4). Catalysed by nitrite reductase (NAD(P)H): FVEG_02069. Alternatively: Ammonia + 3 NADP+ + 2 H2O <=> Nitrite + 3 NADPH + 3 H+ (R00789, EC 1.7.1.4). Catalysed by nitrite reductase (NAD(P)H): FVEG_02069.

Further reactions:
- Ammonia => L-Glutamine. ATP + L-Glutamate + Ammonia <=> ADP + Orthophosphate + L-Glutamine (R00253, EC 6.3.1.2). Catalysed by glutamine synthetase: FVEG_00192, FVEG_02951.
- L-Glutamate <=> Ammonia. L-Glutamate + NAD+ + H2O <=> 2-Oxoglutarate + Ammonia + NADH + H+ (R00243, EC 1.4.1.2). Catalysed by glutamate dehydrogenase: FVEG_10303.
- L-Glutamate <=> Ammonia. L-Glutamate + NADP+ + H2O <=> 2-Oxoglutarate + Ammonia + NADPH + H+ (R00248, EC 1.4.1.4). Catalysed by glutamate dehydrogenase (NADP+): FVEG_07988.
- L-Glutamine => L-Glutamate. 2 L-Glutamate + NAD+ <=> L-Glutamine + 2-Oxoglutarate + NADH + H+ (R00093, EC 1.4.1.14). Catalysed by glutamate synthase (NADH): FVEG_09511.
- CO2 => HCO3-. HCO3- + H+ <=> CO2 + H2O (R10092, EC 4.2.1.1). Catalysed by carbonic anhydrase: FVEG_01549, FVEG_10874, FVEG_11109, FVEG_15202; carbonic anhydrase: FVEG_00054.
- HCO3- + Cyanate => Carbamate. Cyanate + H+ + HCO3- <=> CO2 + Carbamate (R03546, EC 4.2.1.104). Catalysed by cyanate lyase: FVEG_07804.
- Nitric oxide => Nitrous oxide. 2 Nitric oxide + NADH + H+ <=> Nitrous oxide + NAD+ + H2O (R02492, EC 1.7.1.14). Catalysed by fungal nitric oxide reductase: FVEG_10773.
- Nitric oxide => Nitrous oxide. 2 Nitric oxide + NADPH + H+ <=> Nitrous oxide + NADP+ + H2O (R09446, EC 1.7.1.14). Catalysed by fungal nitric oxide reductase: FVEG_10773.
- Nitric oxide => Nitrous oxide. Nitric oxide + Azide <=> Nitrous oxide + Nitrogen (R09808, EC 1.7.1.14). Catalysed by fungal nitric oxide reductase: FVEG_10773.
- Nitric oxide => Nitrous oxide. Nitric oxide + Ammonia <=> Nitrous oxide + H2O (R09809, EC 1.7.1.14). Catalysed by fungal nitric oxide reductase: FVEG_10773.
- 2-Nitropropane => Nitrite. Ethylnitronate + Oxygen + Reduced FMN <=> Acetaldehyde + Nitrite + FMN + H2O (R00025, EC 1.13.12.16). Catalysed by nitronate monooxygenase: FVEG_02709, FVEG_08990.
- Formamide => Ammonia + Formate. Formamide + H2O <=> Formate + Ammonia (R00524, EC 3.5.1.49). Catalysed by formamidase: FVEG_06567.
- Nitrile => Ammonia. Nitrile + 2 H2O <=> Carboxylate + Ammonia (R00540, EC 3.5.5.1). Catalysed by nitrilase: FVEG_00065, FVEG_01752, FVEG_01796, FVEG_06618, FVEG_09776, FVEG_11864, FVEG_11942, FVEG_13327, FVEG_17125.
- Nitroalkane => Nitrite. Nitroalkane + H2O + Oxygen <=> Aldehyde + Nitrite + Hydrogen peroxide (R10388, EC 1.7.3.1). Catalysed by nitroalkane oxidase: FVEG_05969.
- Nitroalkane => Nitrite. Nitroalkane + H2O + Oxygen <=> Ketone + Nitrite + Hydrogen peroxide (R10389, EC 1.7.3.1). Catalysed by nitroalkane oxidase: FVEG_05969.

Other genes on the map:
- FVEG_00877: MFS transporter, NNP family, nitrate/nitrite transporter [K02575]

Modules complete in this genome:
- Assimilatory nitrate reduction, nitrate => ammonia (M00531)
